D-ribose degradation in Virgibacillus pantothenticus

Class: Carbohydrate metabolism. Proteins placed by automatic annotation (unreviewed entries).

Sub-pathway: D-ribose 5-phosphate from beta-D-ribopyranose
Step 1 of 2: D-ribose pyranase (EC 5.4.99.62). Genes: rbsD (AFK71_12625, A0A0L0QM48)
  beta-D-ribopyranose = beta-D-ribofuranose [RHEA:25432]
Step 2 of 2: ribokinase (EC 2.7.1.15). Genes: rbsK (AFK71_12630, A0A0L0QLF2), rbsK (AFK71_03985, A0A0L0QTF4)
  D-ribose + ATP = D-ribose 5-phosphate + ADP + H(+) [RHEA:13697]
